3-deoxy-D-manno-octulosonate biosynthesis in Mesorhizobium waimense

Class: Carbohydrate biosynthesis. Proteins placed by automatic annotation (unreviewed entries).

Sub-pathway: 3-deoxy-D-manno-octulosonate from D-ribulose 5-phosphate
Step 2 of 3: 3-deoxy-8-phosphooctulonate synthase (EC 2.5.1.55). Genes: kdsA (D3227_17240, A0A3A5KR65)
  D-arabinose 5-phosphate + phosphoenolpyruvate + H2O = 3-deoxy-alpha-D-manno-2-octulosonate-8-phosphate + phosphate [RHEA:14053]
